Pathway: Ribosome - Cheilinus undulatus (humphead wrasse)
KEGG pathway cud03010
Organism: Cheilinus undulatus (humphead wrasse) (Eukaryotes > Animals > Fishes > other Teleostei)
Genes are placed on KEGG's reference pathway by orthology. The organism may not use every step.
Class: Genetic Information Processing > Translation

Genes:
* 121506536: 5S ribosomal RNA [K01981]
* 121506538: 5S ribosomal RNA [K01981]
* 121506539: 5S ribosomal RNA [K01981]
* 121506540: 5S ribosomal RNA [K01981]
* 121506547: 5S ribosomal RNA [K01981]
* 121506555: 5S ribosomal RNA [K01981]
* 121506556: 5S ribosomal RNA [K01981]
* 121506557: 5S ribosomal RNA [K01981]
* 121521983: 5S ribosomal RNA [K01981]
* 121521987: 5S ribosomal RNA [K01981]
* 121521994: 5S ribosomal RNA [K01981]
* 121522003: 5S ribosomal RNA [K01981]
* 121522004: 5S ribosomal RNA [K01981]
* 121522005: 5S ribosomal RNA [K01981]
* 121522006: 5S ribosomal RNA [K01981]
* 121522007: 5S ribosomal RNA [K01981]
* 121522008: 5S ribosomal RNA [K01981]
* 121522009: 5S ribosomal RNA [K01981]
* 121522011: 5S ribosomal RNA [K01981]
* 121522014: 5S ribosomal RNA [K01981]
* 121522015: 5S ribosomal RNA [K01981]
* 121522016: 5S ribosomal RNA [K01981]
* 121522017: 5S ribosomal RNA [K01981]
* 121522020: 5S ribosomal RNA [K01981]
* 121522021: 5S ribosomal RNA [K01981]
* 121522022: 5S ribosomal RNA [K01981]
* 121522023: 5S ribosomal RNA [K01981]
* 121522024: 5S ribosomal RNA [K01981]
* 121522034: 5S ribosomal RNA [K01981]
* 121522045: 5S ribosomal RNA [K01981]
* 121523137: 5S ribosomal RNA [K01981]
* 121523142: 5S ribosomal RNA [K01981]
* 121523143: 5S ribosomal RNA [K01981]
* 121524598: 5S ribosomal RNA [K01981]
* 121524609: 5S ribosomal RNA [K01981]
* 121524621: 5S ribosomal RNA [K01981]
* 121524622: 5S ribosomal RNA [K01981]
* 121514346: 28S ribosomal RNA [K01982]
* mrpl1 (121510022): 39S ribosomal protein L1, mitochondrial [K02863]
* mrpl10 (121528365): 39S ribosomal protein L10, mitochondrial [K02864]
* rpl10a (121517665): 60S ribosomal protein L10a [K02865]
* rpl10 (121517315): 60S ribosomal protein L10 [K02866]
* mrpl11 (121516465): 39S ribosomal protein L11, mitochondrial [K02867]
* rpl11 (121523906): 60S ribosomal protein L11 [K02868]
* rpl12 (121513361): 60S ribosomal protein L12 [K02870]
* mrpl13 (121513018): 39S ribosomal protein L13, mitochondrial [K02871]
* rpl13a (121525742): 60S ribosomal protein L13a [K02872]
* rpl13 (121508348): 60S ribosomal protein L13 [K02873]
* mrpl14 (121510744): 39S ribosomal protein L14, mitochondrial [K02874]
* rpl14 (121524585): 60S ribosomal protein L14 [K02875]
* mrpl15 (121527074): 39S ribosomal protein L15, mitochondrial [K02876]
* rpl15 (121523167): 60S ribosomal protein L15 [K02877]
* mrpl16 (121510822): 39S ribosomal protein L16, mitochondrial [K02878]
* mrpl17 (121513762): 39S ribosomal protein L17, mitochondrial [K02879]
* rpl17 (121525316): 60S ribosomal protein L17 [K02880]
* mrpl18 (121516265): 39S ribosomal protein L18, mitochondrial [K02881]
* rpl18a (121505162): 60S ribosomal protein L18a [K02882]
* rpl18 (121514149): 60S ribosomal protein L18 [K02883]
* mrpl19 (121520997): 39S ribosomal protein L19, mitochondrial [K02884]
* rpl19 (121503877): 60S ribosomal protein L19 [K02885]
* 121528358: 60S ribosomal protein L19-like [K02885]
* mrpl2 (121510675): 39S ribosomal protein L2, mitochondrial [K02886]
* mrpl20 (121503614): 39S ribosomal protein L20, mitochondrial [K02887]
* mrpl21 (121508543): 39S ribosomal protein L21, mitochondrial isoform X1 [K02888]
* rpl21 (121527021): 60S ribosomal protein L21 [K02889]
* mrpl22 (121518779): 39S ribosomal protein L22, mitochondrial [K02890]
* rpl22 (121507086): 60S ribosomal protein L22 [K02891]
* 121517495: 60S ribosomal protein L22 isoform X1 [K02891]
* rpl22l1 (121527324): 60S ribosomal protein L22-like 1 [K02891]
* mrpl23 (121514644): 39S ribosomal protein L23, mitochondrial [K02892]
* rpl23a (121518458): 60S ribosomal protein L23a [K02893]
* rpl23 (121529079): 60S ribosomal protein L23 [K02894]
* mrpl24 (121523231): probable 39S ribosomal protein L24, mitochondrial [K02895]
* rsl24d1 (121515327): probable ribosome biogenesis protein RLP24 [K02896]
* rpl24 (121522708): 60S ribosomal protein L24 [K02896]
* rpl26 (121515947): 60S ribosomal protein L26 [K02898]
* mrpl27 (121528937): 39S ribosomal protein L27, mitochondrial [K02899]
* rpl27a (121514519): 60S ribosomal protein L27a [K02900]
* rpl27 (121529195): 60S ribosomal protein L27 [K02901]
* mrpl28 (121523215): 39S ribosomal protein L28, mitochondrial [K02902]
* rpl28 (121524712): 60S ribosomal protein L28 [K02903]
* rpl29 (121529439): 60S ribosomal protein L29 [K02905]
* mrpl3 (121523252): 39S ribosomal protein L3, mitochondrial [K02906]
* mrpl30 (121522454): 39S ribosomal protein L30, mitochondrial [K02907]
* rpl30 (121524314): 60S ribosomal protein L30 [K02908]
* rpl31 (121506030): 60S ribosomal protein L31 [K02910]
* mrpl32 (121513843): 39S ribosomal protein L32, mitochondrial [K02911]
* rpl32 (121517557): 60S ribosomal protein L32 [K02912]
* mrpl33 (121525753): 39S ribosomal protein L33, mitochondrial [K02913]
* mrpl34 (121520524): 39S ribosomal protein L34, mitochondrial [K02914]
* rpl34 (121504161): 60S ribosomal protein L34 [K02915]
* mrpl35 (121526350): 39S ribosomal protein L35, mitochondrial [K02916]
* rpl35a (121526446): 60S ribosomal protein L35a [K02917]
* rpl35 (121510403): 60S ribosomal protein L35 [K02918]
* rpl36 (121511877): 60S ribosomal protein L36 [K02920]
* rpl37a (121520313): 60S ribosomal protein L37a [K02921]
* rpl37 (121525703): 60S ribosomal protein L37 isoform X1 [K02922]
* rpl39 (121516405): 60S ribosomal protein L39 [K02924]
* 121503492: 60S ribosomal protein L3-like [K02925]
* rpl3 (121529558): 60S ribosomal protein L3 [K02925]
* mrpl4 (121507860): 39S ribosomal protein L4, mitochondrial [K02926]
* uba52 (121512083): ubiquitin-60S ribosomal protein L40 [K02927]
* ubb (121518691): polyubiquitin-B isoform X1 [K02927]
* rpl36a (121516626): 60S ribosomal protein L36a [K02929]
* rpl4 (121515444): 60S ribosomal protein L4 [K02930]
* 121512648: 60S ribosomal protein L5 [K02932]
* rpl5a (121520761): 60S ribosomal protein L5a [K02932]
* rpl6 (121510254): 60S ribosomal protein L6 [K02934]
* mrpl12 (121503402): 39S ribosomal protein L12, mitochondrial [K02935]
* rpl7a (121524821): 60S ribosomal protein L7a [K02936]
* rpl7 (121527570): 60S ribosomal protein L7 [K02937]
* rpl8 (121523031): 60S ribosomal protein L8 [K02938]
* rpl9 (121509167): 60S ribosomal protein L9 [K02940]
* rplp0 (121528776): 60S acidic ribosomal protein P0 [K02941]
* rplp1 (121523300): 60S acidic ribosomal protein P1 [K02942]
* rplp2a (121507106): 60S acidic ribosomal protein P2 [K02943]
* rplp2b (121511891): ribosomal protein, large P2, like [K02943]
* mrps10 (121521641): probable 28S ribosomal protein S10, mitochondrial [K02946]
* rps10 (121507533): 40S ribosomal protein S10 [K02947]
* mrps11 (121508303): 28S ribosomal protein S11, mitochondrial [K02948]
* rps11 (121504010): 40S ribosomal protein S11 [K02949]
* mrps12 (121513579): 28S ribosomal protein S12, mitochondrial-like [K02950]
* rps12 (121521018): 40S ribosomal protein S12 [K02951]
* rps13 (121514926): 40S ribosomal protein S13 [K02953]
* mrps14 (121519825): 28S ribosomal protein S14, mitochondrial [K02954]
* rps14 (121519331): 40S ribosomal protein S14 [K02955]
* mrps15 (121514311): 28S ribosomal protein S15, mitochondrial [K02956]
* rps15a (121508635): 40S ribosomal protein S15a [K02957]
* rps15 (121519688): 40S ribosomal protein S15 [K02958]
* mrps16 (121506976): 28S ribosomal protein S16, mitochondrial [K02959]
* rps16 (121505220): 40S ribosomal protein S16 isoform X1 [K02960]
* mrps17 (121518968): 28S ribosomal protein S17, mitochondrial [K02961]
* zgc:114188 (121514423): 40S ribosomal protein S17 [K02962]
* 121515949: 40S ribosomal protein S17-like [K02962]
* mrps18a (121521875): 39S ribosomal protein S18a, mitochondrial [K02963]
* mrps18c (121524989): 28S ribosomal protein S18c, mitochondrial [K02963]
* rps18 (121523888): 40S ribosomal protein S18 [K02964]
* rps19 (121512995): 40S ribosomal protein S19 [K02966]
* 121524107: 40S ribosomal protein S19 [K02966]
* mrps2 (121525505): 28S ribosomal protein S2, mitochondrial [K02967]
* rps20 (121527344): 40S ribosomal protein S20 [K02969]
* mrps21 (121524252): 28S ribosomal protein S21, mitochondrial [K02970]
* rps21 (121517810): 40S ribosomal protein S21 [K02971]
* rps23 (121504140): 40S ribosomal protein S23 [K02973]
* rps24 (121511372): 40S ribosomal protein S24 isoform X1 [K02974]
* rps25 (121518307): 40S ribosomal protein S25 [K02975]
* 121507064: 40S ribosomal protein S26 [K02976]
* rps27a (121511529): ubiquitin-40S ribosomal protein S27a [K02977]
* 121512087: 40S ribosomal protein S27-like [K02978]
* rps27.2 (121513317): 40S ribosomal protein S27.2 [K02978]
* rps27.1 (121523959): 40S ribosomal protein S27.1 [K02978]
* rps28 (121520420): 40S ribosomal protein S28 [K02979]
* rps2 (121529011): 40S ribosomal protein S2 [K02981]
* faua (121520899): FAU ubiquitin like and ribosomal protein S30 fusion a [K02983]
* rps3a (121507881): 40S ribosomal protein S3a [K02984]
* rps3 (121523865): 40S ribosomal protein S3 [K02985]
* rps4x (121504680): 40S ribosomal protein S4, X isoform [K02987]
* mrps5 (121511490): 28S ribosomal protein S5, mitochondrial [K02988]
* rps5 (121524343): 40S ribosomal protein S5 [K02989]
* mrps6 (121511342): 28S ribosomal protein S6, mitochondrial [K02990]
* rps6 (121509069): 40S ribosomal protein S6 [K02991]
* mrps7 (121503542): 28S ribosomal protein S7, mitochondrial [K02992]
* rps7 (121521466): 40S ribosomal protein S7 [K02993]
* rps8a (121519769): 40S ribosomal protein S8 [K02995]
* mrps9 (121506290): 28S ribosomal protein S9, mitochondrial [K02996]
* rps9 (121513687): 40S ribosomal protein S9 [K02997]
* rpsa (121529154): 40S ribosomal protein SA isoform X1 [K02998]
* rack1 (121516837): guanine nucleotide-binding protein subunit beta-2-like 1 protein [K14753]
* mrpl58 (121528572): peptidyl-tRNA hydrolase ICT1, mitochondrial [K15033; EC 3.1.1.29]
* mrps18b (121523950): 28S ribosomal protein S18b, mitochondrial isoform X1 [K16174]
* aurkaip1 (121517812): aurora kinase A-interacting protein [K16830]
* mrps22 (121523597): 28S ribosomal protein S22, mitochondrial [K17401]
* mrps23 (121518069): 28S ribosomal protein S23, mitochondrial [K17402]
* mrps24 (121525394): 28S ribosomal protein S24, mitochondrial [K17403]
* mrps25 (121517691): 28S ribosomal protein S25, mitochondrial [K17404]
* mrps26 (121525776): 28S ribosomal protein S26, mitochondrial [K17405]
* mrps27 (121510048): 28S ribosomal protein S27, mitochondrial [K17406]
* mrps28 (121508593): 28S ribosomal protein S28, mitochondrial [K17407]
* dap3 (121513665): 28S ribosomal protein S29, mitochondrial [K17408]
* mrps30 (121509385): 39S ribosomal protein S30, mitochondrial [K17409]
* mrps31 (121518309): 28S ribosomal protein S31, mitochondrial [K17410]
* mrps33 (121505553): 28S ribosomal protein S33, mitochondrial [K17411]
* mrps34 (121529078): 28S ribosomal protein S34, mitochondrial [K17412]
* mrps35 (121515673): 28S ribosomal protein S35, mitochondrial [K17413]
* kgd4 (121510335): 28S ribosomal protein S36, mitochondrial [K17414]
* mrpl37 (121519725): 39S ribosomal protein L37, mitochondrial [K17418]
* mrpl38 (121527954): 39S ribosomal protein L38, mitochondrial [K17419]
* mrpl39 (121506274): 39S ribosomal protein L39, mitochondrial [K17420]
* mrpl40 (121509940): 39S ribosomal protein L40, mitochondrial [K17421]
* mrpl41 (121509999): 39S ribosomal protein L41, mitochondrial [K17422]
* mrpl42 (121505640): 39S ribosomal protein L42, mitochondrial [K17423]
* mrpl43 (121528507): 39S ribosomal protein L43, mitochondrial [K17424]
* mrpl44 (121523336): 39S ribosomal protein L44, mitochondrial [K17425; EC 3.1.26.-]
* mrpl45 (121508590): 39S ribosomal protein L45, mitochondrial [K17426]
* mrpl46 (121510673): 39S ribosomal protein L46, mitochondrial isoform X1 [K17427]
* mrpl47 (121512537): 39S ribosomal protein L47, mitochondrial [K17428]
* mrpl48 (121504743): 39S ribosomal protein L48, mitochondrial [K17429]
* mrpl49 (121517822): mitochondrial ribosomal protein L49 [K17430]
* mrpl51 (121513881): 39S ribosomal protein L51, mitochondrial [K17432]
* mrpl52 (121504763): 39S ribosomal protein L52, mitochondrial [K17433]
* mrpl53 (121524443): 39S ribosomal protein L53, mitochondrial [K17434]
* mrpl54 (121512503): 39S ribosomal protein L54, mitochondrial [K17435]
* mrpl55 (121511884): 39S ribosomal protein L55, mitochondrial [K17436]
* ptcd3 (121516393): pentatricopeptide repeat domain-containing protein 3, mitochondrial [K17659]
* chchd1 (121511226): coiled-coil-helix-coiled-coil-helix domain-containing protein 1 [K27290]
* mrpl57 (121511324): ribosomal protein 63, mitochondrial [K29076]
* gadd45gip1 (121503452): growth arrest and DNA damage-inducible proteins-interacting protein 1 [K29077]
